Regulon: Brast09G065300 targets (part 2 of 3)
Species: Brachypodium stacei
Database: PlantRegMap
Method: promoter scan with the factor's binding motif, no further support

Genes with the motif in their promoter, continued:
Brast04G328700, Brast04G003900, Brast02G373800, Brast04G247300, Brast02G064600, Brast07G189300, Brast09G218500, Brast01G346500, Brast01G031600, Brast07G095500, Brast06G233400, Brast04G288900, Brast06G132700, Brast07G047900, Brast03G304900, Brast08G061000, Brast01G073700, Brast09G171300, Brast03G250400, Brast10G171400, Brast03G069500, Brast01G363300, Brast01G390500, Brast07G194500, Brast03G006500,
Brast08G118300, Brast06G065100, Brast04G220300, Brast04G172100, Brast02G313800, Brast01G050400, Brast08G208200, Brast10G001000, Brast02G210700, Brast09G221100, Brast07G040100, Brast05G111100, Brast02G377600, Brast01G345800, Brast04G170300, Brast09G248700, Brast10G064300, Brast09G196000, Brast10G066000, Brast02G227900, Brast01G294900, Brast09G064900, Brast02G240400, Brast03G160500, Brast04G195300,
Brast07G187900, Brast06G126700, Brast04G303000, Brast09G230800, Brast02G368200, Brast10G139000, Brast01G312300, Brast04G069900, Brast08G010000, Brast04G060000, Brast05G081400, Brast03G141900, Brast02G067400, Brast02G127100, Brast03G224300, Brast03G173100, Brast04G174300, Brast02G288100, Brast02G251700, Brast03G038900, Brast01G100200, Brast05G176000, Brast03G191500, Brast09G182500, Brast04G294100,
Brast04G316800, Brast01G404600, Brast03G270700, Brast09G047900, Brast08G074300, Brast08G018000, Brast06G011900, Brast02G327400, Brast07G226100, Brast10G003400, Brast05G190300, Brast08G162200, Brast09G229000, Brast07G030900, Brast08G231600, Brast10G014400, Brast06G127100, Brast03G037500, Brast09G234600, Brast10G093800, Brast08G055800, Brast01G205700, Brast08G014500, Brast10G105800, Brast07G148300,
Brast02G338600, Brast10G075400, Brast02G027000, Brast08G182900, Brast09G264400, Brast05G024000, Brast03G182400, Brast04G067000, Brast05G198700, Brast02G290700, Brast10G001700, Brast03G163800, Brast07G012800, Brast07G154700, Brast05G143000, Brast03G186700, Brast03G219300, Brast07G118000, Brast02G346800, Brast06G058300, Brast08G036400, Brast07G095600, Brast07G006000, Brast07G172000, Brast05G229700,
Brast03G029800, Brast09G046400, Brast04G217600, Brast07G113500, Brast01G021800, Brast03G251000, Brast09G022900, Brast08G164500, Brast08G080100, Brast09G263700, Brast07G208700, Brast02G110000, Brast05G261100, Brast02G215800, Brast04G143700, Brast06G033600, Brast03G162500, Brast10G017300, Brast02G011400, Brast06G029600, Brast01G259500, Brast02G043300, Brast02G320300, Brast06G033900, Brast01G228100,
Brast06G205300, Brast03G029100, Brast04G182600, Brast06G048000, Brast03G118100, Brast09G198500, Brast10G118800, Brast02G306200, Brast09G010300, Brast05G091300, Brast03G254600, Brast07G186000, Brast07G074900, Brast04G158100, Brast04G289700, Brast02G122400, Brast04G253500, Brast08G093900, Brast02G144900, Brast01G110700, Brast10G014500, Brast09G241200, Brast02G075600, Brast02G305300, Brast03G061100,
Brast08G004900, Brast01G153400, Brast02G366500, Brast07G079800, Brast06G100500, Brast03G173900, Brast07G185600, Brast06G190000, Brast02G389500, Brast01G108800, Brast10G140000, Brast02G191000, Brast03G101600, Brast02G013600, Brast04G218600, Brast10G004900, Brast01G014800, Brast01G041600, Brast03G299600, Brast01G220100, Brast08G026400, Brast01G224900, Brast08G020000, Brast07G132800, Brast08G033800,
Brast10G050200, Brast06G140300, Brast05G265800, Brast04G337800, Brast01G065500, Brast07G029400, Brast01G315200, Brast09G250200, Brast08G160700, Brast02G374000, Brast01G095100, Brast03G182300, Brast04G268300, Brast04G052000, Brast07G161400, Brast09G225800, Brast03G286000, Brast04G150100, Brast06G077000, Brast10G125700, Brast09G195700, Brast05G043000, Brast03G230200, Brast01G382000, Brast05G056800,
Brast09G248200, Brast04G315300, Brast01G020400, Brast03G119100, Brast10G001600, Brast02G217600, Brast08G173300, Brast03G175800, Brast07G195300, Brast05G090400, Brast06G021100, Brast03G146800, Brast03G087300, Brast01G295200, Brast01G304800, Brast03G074900, Brast07G001100, Brast04G070200, Brast10G003900, Brast04G283900, Brast02G395000, Brast10G177500, Brast02G287200, Brast09G100500, Brast03G236100,
Brast10G193800, Brast07G221900, Brast06G084000, Brast03G008600, Brast03G303600, Brast05G058900, Brast10G158600, Brast10G079800, Brast05G038100, Brast07G168700, Brast02G266800, Brast10G184200, Brast06G011800, Brast03G077800, Brast03G259300, Brast01G045600, Brast08G151700, Brast09G002800, Brast04G230100, Brast01G371100, Brast05G237200, Brast04G238500, Brast03G051300, Brast09G184200, Brast03G188500,
Brast07G122800, Brast02G327300, Brast07G016100, Brast05G141300, Brast08G070300, Brast04G237300, Brast02G222800, Brast04G157900, Brast10G030700, Brast01G167800, Brast06G008700, Brast10G014300, Brast05G155400, Brast09G020500, Brast07G099100, Brast07G235400, Brast04G303100, Brast08G088800, Brast06G017200, Brast05G242600, Brast08G069800, Brast08G063000, Brast01G391100, Brast08G201600, Brast06G093700,
Brast01G282900, Brast06G208300, Brast02G011000, Brast03G083700, Brast01G148800, Brast01G363000, Brast07G091100, Brast03G225300, Brast08G157600, Brast02G309700, Brast07G200400, Brast06G169500, Brast07G130100, Brast06G128800, Brast01G386600, Brast04G289400, Brast09G103400, Brast05G233200, Brast06G009600, Brast05G027300, Brast02G309900, Brast05G039500, Brast05G201600, Brast04G149900, Brast09G170000,
Brast02G185700, Brast02G117200, Brast09G205600, Brast06G051900, Brast08G194500, Brast05G215300, Brast04G065800, Brast05G159700, Brast05G077200, Brast02G024200, Brast09G155000, Brast02G221900, Brast06G042200, Brast07G014100, Brast01G056800, Brast01G391400, Brast04G317900, Brast03G280100, Brast01G058200, Brast02G390100, Brast01G325200, Brast05G034700, Brast04G153400, Brast07G081200, Brast05G276500,
Brast03G108500, Brast05G006000, Brast02G277300, Brast08G192000, Brast02G342500, Brast02G377200, Brast07G015400, Brast05G251900, Brast01G398300, Brast02G277600, Brast10G183000, Brast02G319500, Brast03G080800, Brast08G034500, Brast10G135800, Brast05G051500, Brast09G194100, Brast08G129600, Brast08G168400, Brast04G311600, Brast09G025400, Brast04G323100, Brast06G233600, Brast04G120600, Brast05G061500,
Brast09G026300, Brast05G112100, Brast07G066500, Brast02G318900, Brast05G235700, Brast06G203000, Brast02G244300, Brast03G162100, Brast03G032300, Brast05G221500, Brast03G028300, Brast02G282100, Brast03G059300, Brast09G249000, Brast02G386400, Brast10G192600, Brast04G312600, Brast05G144400, Brast07G059300, Brast07G205200, Brast06G046100, Brast09G055000, Brast02G091600, Brast09G108000, Brast04G282600,
Brast01G022900, Brast03G214400, Brast02G278400, Brast01G305900, Brast05G010000, Brast07G182300, Brast03G260100, Brast05G169100, Brast03G072300, Brast06G096600, Brast07G117800, Brast02G049600, Brast05G206700, Brast02G210000, Brast07G106700, Brast09G079300, Brast07G016900, Brast06G020000, Brast02G125000, Brast03G084100, Brast04G106600, Brast06G003000, Brast05G099800, Brast01G227900, Brast07G202400,
Brast07G244600, Brast02G389800, Brast03G092100, Brast09G108600, Brast01G065200, Brast09G247400, Brast09G107700, Brast03G230400, Brast09G011700, Brast02G076500, Brast04G139500, Brast02G047200, Brast04G258300, Brast09G187000, Brast08G088500, Brast03G267100, Brast01G330700, Brast06G039100, Brast10G097300, Brast09G033100, Brast08G047000, Brast03G151400, Brast05G161400, Brast05G171000, Brast10G134600,
Brast09G221300, Brast04G067100, Brast10G146000, Brast03G068900, Brast07G059800, Brast07G056100, Brast07G054800, Brast02G326100, Brast07G121500, Brast05G049500, Brast10G195400, Brast04G129200, Brast02G351900, Brast10G041800, Brast06G234600, Brast06G238500, Brast01G301100, Brast04G309500, Brast02G137600, Brast04G150600, Brast02G090100, Brast01G387500, Brast04G269400, Brast07G238600, Brast03G172600,
Brast04G234400, Brast03G196000, Brast06G162000, Brast02G113700, Brast06G217500, Brast05G212700, Brast03G158900, Brast01G063600, Brast09G023200, Brast03G294700, Brast01G322800, Brast02G275400, Brast03G174200, Brast10G081900, Brast02G077700, Brast04G018500, Brast07G000900, Brast09G119700, Brast02G017700, Brast06G207000, Brast03G203400, Brast06G016900, Brast04G001200, Brast09G230700, Brast08G158800,
Brast04G329900, Brast01G116500, Brast04G221400, Brast03G021000, Brast08G037700, Brast07G204700, Brast02G095200, Brast10G020900, Brast06G054400, Brast08G223900, Brast07G151100, Brast04G036900, Brast10G117000, Brast06G196200, Brast09G251900, Brast07G231800, Brast10G086600, Brast09G175000, Brast09G159700, Brast05G082200, Brast10G185200, Brast04G296300, Brast09G182100, Brast09G248800, Brast06G024600,
Brast09G177200, Brast10G040500, Brast10G130700, Brast07G202000, Brast04G230900, Brast02G261600, Brast07G105600, Brast01G063800, Brast02G312900, Brast02G388200, Brast10G162500, Brast03G001600, Brast07G117200, Brast02G336300, Brast02G033000, Brast04G154600, Brast03G156500, Brast02G039100, Brast09G191000, Brast06G133500, Brast05G114200, Brast01G351500, Brast01G310400, Brast03G131100, Brast04G328400,
Brast01G264600, Brast06G239400, Brast07G120000, Brast08G131100, Brast08G129400, Brast09G006400, Brast06G041200, Brast05G188300, Brast03G060700, Brast01G317400, Brast01G183700, Brast06G016400, Brast10G001800, Brast06G040900, Brast01G362400, Brast07G122000, Brast06G104900, Brast05G053900, Brast03G236300, Brast02G026200, Brast08G229000, Brast03G004900, Brast09G043800, Brast03G002600, Brast05G122500,
Brast01G365900, Brast09G052200, Brast04G323600, Brast09G087900, Brast06G043800, Brast09G096000, Brast03G102400, Brast02G385100, Brast01G145600, Brast05G144500, Brast01G267900, Brast09G207300, Brast04G072700, Brast03G300000, Brast04G214300, Brast02G075000, Brast07G001200, Brast01G128100, Brast04G104700, Brast09G153800, Brast06G044400, Brast02G378600, Brast02G374400, Brast04G324700, Brast10G010400,
Brast09G013000, Brast02G010100, Brast05G220600, Brast04G218000, Brast01G123400, Brast03G046100, Brast07G183000, Brast10G051400, Brast09G170500, Brast07G049100, Brast03G025700, Brast02G222700, Brast03G231300, Brast05G088000, Brast08G250300, Brast04G068900, Brast09G060700, Brast04G327800, Brast04G207600, Brast07G202300, Brast10G104000, Brast08G242100, Brast03G099600, Brast07G041000, Brast01G046100,
Brast06G202700, Brast01G016500, Brast03G169200, Brast07G177700, Brast04G195400, Brast05G282200, Brast03G271800, Brast01G028400, Brast05G228700, Brast09G037600, Brast01G302900, Brast01G292000, Brast07G116300, Brast04G307500, Brast04G058600, Brast01G298800, Brast08G016800, Brast07G003200, Brast10G096400, Brast04G281900, Brast09G070400, Brast09G049400, Brast03G127400, Brast03G115700, Brast03G213500,
Brast09G251800, Brast06G167300, Brast08G060300, Brast09G187400, Brast03G188000, Brast07G084600, Brast05G003900, Brast06G159300, Brast05G084800, Brast07G206400, Brast10G008100, Brast06G108700, Brast02G062500, Brast09G048900, Brast05G233800, Brast07G024700, Brast02G074700, Brast05G011400, Brast04G195500, Brast07G140900, Brast06G024100, Brast01G300600, Brast01G224100, Brast05G097500, Brast03G309300,
Brast06G027500, Brast04G239300, Brast05G297700, Brast03G269300, Brast01G079000, Brast03G123800, Brast10G087800, Brast06G220200, Brast06G110300, Brast10G177700, Brast09G170300, Brast04G299500, Brast01G253200, Brast04G293800, Brast01G017800, Brast08G006600, Brast02G200600, Brast03G008200, Brast08G050000, Brast05G032000, Brast07G216100, Brast03G285100, Brast05G066300, Brast02G056000, Brast01G079700,
Brast10G149100, Brast03G288600, Brast06G097300, Brast01G021500, Brast07G217600, Brast02G075800, Brast02G299500, Brast01G410000, Brast02G378200, Brast01G254900, Brast08G186900, Brast08G056700, Brast09G167600, Brast09G122400, Brast03G173000, Brast04G334300, Brast01G202400, Brast03G166200, Brast02G321700, Brast02G368000, Brast07G225200, Brast01G082200, Brast06G050400, Brast02G189300, Brast07G138200,
Brast10G151900, Brast08G229100, Brast09G032900, Brast06G196800, Brast10G031500, Brast03G211400, Brast01G328200, Brast10G019000, Brast08G233900, Brast10G153300, Brast05G291100, Brast03G011900, Brast06G194800, Brast09G260600, Brast07G232800, Brast02G198300, Brast02G309200, Brast06G060200, Brast04G019200, Brast01G297500, Brast02G036200, Brast06G164500, Brast05G142400, Brast08G238600, Brast01G191700,
Brast04G007500, Brast02G273500, Brast05G108200, Brast05G254200, Brast05G046800, Brast02G013400, Brast09G267300, Brast10G196900, Brast10G017100, Brast04G253300, Brast06G154300, Brast05G275800, Brast03G197900, Brast04G339900, Brast01G120800, Brast07G002500, Brast10G040600, Brast09G234400, Brast02G233300, Brast02G394200, Brast08G137400, Brast05G236200, Brast02G325400, Brast04G251100, Brast10G042200,
Brast05G234900, Brast01G384200, Brast08G207100, Brast08G068400, Brast07G029300, Brast08G062100, Brast09G020400, Brast10G105300, Brast09G168600, Brast10G104500, Brast01G088200, Brast03G254500, Brast03G192400, Brast08G047200, Brast10G151100, Brast04G159900, Brast05G139100, Brast05G206500, Brast07G185500, Brast07G188000, Brast03G173700, Brast03G039900, Brast04G069700, Brast04G098500, Brast03G037100,
Brast03G140800, Brast01G048500, Brast04G063600, Brast03G022600, Brast03G285000, Brast07G033500, Brast04G249400, Brast05G071900, Brast07G020700, Brast05G114700, Brast01G323000, Brast03G063400, Brast05G136800, Brast06G044800, Brast03G081900, Brast03G135500, Brast09G270100, Brast08G221200, Brast01G086100, Brast06G016100, Brast08G077300, Brast04G059700, Brast05G244000, Brast03G278600, Brast09G224700,
Brast03G034000, Brast01G363200, Brast01G228700, Brast01G066700, Brast03G115800, Brast03G233700, Brast01G333400, Brast04G132000, Brast07G130600, Brast03G262400, Brast02G176000, Brast02G028900, Brast08G002100, Brast08G031100, Brast09G244000, Brast09G134900, Brast09G188100, Brast01G027900, Brast10G138500, Brast01G400100, Brast09G108100, Brast03G140400, Brast01G248700, Brast01G273700, Brast04G263100,
Brast09G204200, Brast06G226900, Brast02G073900, Brast10G192300, Brast02G119200, Brast10G012800, Brast05G060700, Brast06G111500, Brast09G267600, Brast02G256400, Brast09G053800, Brast05G022400, Brast02G247100, Brast02G053900, Brast04G316300, Brast05G252500, Brast05G288100, Brast10G184900, Brast04G201900, Brast02G021200, Brast10G064600, Brast04G004500, Brast08G004400, Brast02G291500, Brast04G129100,
Brast07G087500, Brast03G042100, Brast01G221300, Brast04G012100, Brast05G208400, Brast02G223100, Brast03G301600, Brast01G218400, Brast10G086900, Brast10G045100, Brast07G003100, Brast07G025900, Brast04G283100, Brast09G199600, Brast05G215500, Brast06G040600, Brast05G067000, Brast02G021100, Brast02G086200, Brast01G288600, Brast05G129100, Brast06G170200, Brast03G019400, Brast10G097200, Brast07G000800,
Brast04G190100, Brast03G233100, Brast07G079100, Brast02G304500, Brast04G139300, Brast03G126300, Brast09G156100, Brast03G000200, Brast07G092100, Brast04G192700, Brast07G096000, Brast01G020900, Brast02G138000, Brast07G104800, Brast06G005700, Brast09G023700, Brast07G135500, Brast02G388300, Brast04G109500, Brast06G209600, Brast02G197000, Brast05G178700, Brast05G260300, Brast02G282000, Brast10G046200,
Brast03G279500, Brast05G207100, Brast10G182000, Brast01G319700, Brast05G022000, Brast06G097200, Brast06G240800, Brast03G006900, Brast02G039700, Brast05G301400, Brast07G048000, Brast03G002700, Brast04G338700, Brast02G126000, Brast05G070600, Brast01G405200, Brast04G242200, Brast06G197700, Brast05G138500, Brast09G094200, Brast01G298400, Brast10G196800, Brast01G357900, Brast09G097500, Brast06G238600,
Brast04G212600, Brast03G064600, Brast07G010000, Brast05G019800, Brast06G246900, Brast10G033400, Brast02G102700, Brast02G117600, Brast04G003600, Brast05G132900, Brast02G315100, Brast05G211700, Brast03G283300, Brast04G201600, Brast08G073900, Brast07G181500, Brast06G234500, Brast03G179500, Brast04G263300, Brast01G256600, Brast10G161400, Brast01G338200, Brast05G231700, Brast04G297200, Brast08G153400,
Brast07G031100, Brast05G209000, Brast05G042300, Brast04G070100, Brast03G051800, Brast03G163200, Brast10G026500, Brast06G137700, Brast09G084500, Brast07G211200, Brast02G362500, Brast03G132200, Brast04G329400, Brast04G134700, Brast02G013300, Brast03G188100, Brast02G385700, Brast03G011100, Brast09G246100, Brast05G176800, Brast08G245000, Brast01G235900, Brast01G277600, Brast05G280100, Brast05G031000,
Brast02G219000, Brast07G112800, Brast08G035900, Brast03G210000, Brast02G346700, Brast06G077800, Brast05G028100, Brast09G205300, Brast09G244300, Brast03G199600, Brast09G065100, Brast05G119200, Brast04G163800, Brast01G262400, Brast10G197700, Brast03G073300, Brast09G255900, Brast04G266800, Brast01G279300, Brast02G075200, Brast02G244000, Brast02G247400, Brast07G224800, Brast02G006300, Brast10G139700,
Brast08G242700, Brast01G325600, Brast07G187400, Brast04G290700, Brast08G090300, Brast05G281500, Brast03G141800, Brast10G020100, Brast10G124600, Brast08G212700, Brast07G001800, Brast05G245000, Brast09G024500, Brast03G124000, Brast08G186000, Brast04G301700, Brast02G139600, Brast02G267800, Brast04G133200, Brast06G033500, Brast07G007900, Brast01G188900, Brast10G164900, Brast08G092500, Brast07G137200,
Brast03G182900, Brast07G116200, Brast02G345800, Brast06G194900, Brast03G195800, Brast02G345100, Brast02G380000, Brast02G338400, Brast08G202000, Brast06G092000, Brast04G109600, Brast06G062200, Brast01G406000, Brast09G193300, Brast03G038300, Brast07G199400, Brast08G025900, Brast09G261000, Brast01G232200, Brast09G083900, Brast10G070600, Brast06G207700, Brast06G190400, Brast07G036000, Brast05G286500,
Brast04G240700, Brast10G131200, Brast08G015100, Brast09G150800, Brast01G314200, Brast04G322000, Brast01G055900, Brast09G177700, Brast03G155600, Brast05G143800, Brast08G233800, Brast01G247800, Brast02G042000, Brast05G186600, Brast05G231900, Brast04G256300, Brast07G190000, Brast09G097400, Brast07G183500, Brast07G150800, Brast06G193900, Brast08G082000, Brast09G004700, Brast02G378400, Brast07G194600,
Brast04G261100, Brast09G140400, Brast03G217800, Brast03G131300, Brast09G265100, Brast08G107900, Brast04G301900, Brast02G205100, Brast07G144600, Brast02G042200, Brast10G106700, Brast08G239200, Brast04G335600, Brast08G018600, Brast02G001700, Brast07G011200, Brast06G154400, Brast05G158700, Brast02G006200, Brast06G156400, Brast02G360800, Brast03G047900, Brast07G017600, Brast09G212800, Brast03G117700,
Brast10G194100, Brast09G040200, Brast08G197100, Brast06G138100, Brast09G214200, Brast02G070000, Brast08G216200, Brast08G205400, Brast06G167600, Brast06G240600, Brast03G045600, Brast05G227900, Brast02G324300, Brast09G118100, Brast04G028100, Brast07G174900, Brast03G014000, Brast02G280500, Brast05G092300, Brast04G280800, Brast10G014600, Brast02G263600, Brast07G202500, Brast02G170300, Brast09G240600,
Brast10G155600, Brast09G020000, Brast01G301500, Brast08G222400, Brast05G114300, Brast01G321700, Brast07G054700, Brast04G010000, Brast03G292500, Brast02G206600, Brast10G187100, Brast04G294000, Brast04G160400, Brast01G140900, Brast06G036300, Brast06G227900, Brast08G006100, Brast08G042900, Brast05G147800, Brast02G309300, Brast01G333500, Brast08G025000, Brast07G182600, Brast04G305600, Brast02G148200,
Brast03G193800, Brast05G298800, Brast06G034900, Brast09G192300, Brast02G034600, Brast02G086400, Brast09G011200, Brast01G177000, Brast08G011500, Brast03G022300, Brast02G248500, Brast03G154000, Brast10G189800, Brast04G266600, Brast03G198800, Brast01G407000, Brast09G084200, Brast03G009100, Brast06G182100, Brast07G059600, Brast07G012000, Brast03G156600, Brast09G002600, Brast02G361300, Brast03G072500,
Brast03G029500, Brast01G376400, Brast10G130900, Brast02G111800, Brast02G096500, Brast04G246500, Brast03G101700, Brast06G162900, Brast05G101300, Brast08G007800, Brast03G185200, Brast08G200500, Brast03G201900, Brast03G264800, Brast02G354900, Brast02G186300, Brast01G358600, Brast07G062800, Brast07G181200, Brast01G066100, Brast03G219700, Brast02G150100, Brast04G302500, Brast06G137500, Brast04G330100,
Brast04G267400, Brast05G286800, Brast05G138100, Brast03G251200, Brast10G141900, Brast06G005600, Brast03G149200, Brast07G012300, Brast09G225000, Brast04G062400, Brast02G107900, Brast07G075800, Brast08G239300, Brast02G237800, Brast02G037600, Brast05G025100, Brast06G193400, Brast08G166800, Brast03G252400, Brast10G142400, Brast05G020200, Brast04G313700, Brast04G278300, Brast10G011100, Brast10G118700,
Brast10G177400, Brast02G305200, Brast08G122300, Brast09G233100, Brast02G155100, Brast07G126800, Brast01G380400, Brast02G250100, Brast08G248200, Brast06G005100, Brast10G027100, Brast04G316400, Brast09G161100, Brast02G283600, Brast06G243300, Brast03G164300, Brast01G068900, Brast04G214200, Brast06G225900, Brast06G001200, Brast04G322700, Brast01G199700, Brast05G108300, Brast09G210000, Brast10G037800,
Brast04G336500, Brast01G038100, Brast09G082700, Brast02G379100, Brast03G038000, Brast05G216200, Brast02G327700, Brast01G034900, Brast05G260200, Brast06G116600, Brast08G002000, Brast08G102500, Brast07G058900, Brast10G027400, Brast03G160800, Brast06G218500, Brast01G047400, Brast05G064300, Brast01G267700, Brast08G230700, Brast01G381200, Brast02G239300, Brast02G122300, Brast02G012900, Brast05G012500,
Brast08G204000, Brast09G216900, Brast02G334000, Brast01G268600, Brast03G164900, Brast02G287300, Brast09G207900, Brast09G138300, Brast08G233300, Brast05G107800, Brast01G344100, Brast08G030200, Brast06G221200, Brast05G174200, Brast10G140700, Brast06G004200, Brast02G092900, Brast03G008800, Brast05G079300, Brast03G266200, Brast09G251500, Brast03G265500, Brast03G280600, Brast10G135200, Brast05G001600,
Brast10G110800, Brast01G079400, Brast06G118200, Brast05G239000, Brast01G031500, Brast02G389300, Brast06G136400, Brast06G210000, Brast08G145100, Brast06G084600, Brast10G047000, Brast04G259900, Brast07G163300, Brast10G027200, Brast05G259100, Brast07G020900, Brast02G135100, Brast08G068200, Brast10G129600, Brast01G254700, Brast10G176100, Brast08G164800, Brast01G151200, Brast01G027700, Brast07G161300,
Brast01G135500, Brast01G142500, Brast10G092300, Brast01G176700, Brast01G162800, Brast09G076200, Brast07G228200, Brast10G045800, Brast09G101900, Brast01G187100, Brast07G148100, Brast05G061600, Brast02G080100, Brast07G124600, Brast05G040900, Brast08G082600, Brast10G004500, Brast07G148600, Brast09G114500, Brast06G202100, Brast05G166400, Brast01G307500, Brast04G178000, Brast06G104200, Brast05G106700,
Brast01G181100, Brast06G219200, Brast09G263800, Brast01G303400, Brast09G214400, Brast10G095100, Brast05G078800, Brast08G199100, Brast03G155400, Brast06G051300, Brast03G201800, Brast07G238900, Brast02G150200, Brast05G254900, Brast10G166500, Brast05G294600, Brast05G299000, Brast02G385300, Brast04G304000, Brast01G070300, Brast10G003300, Brast04G288600, Brast01G150000, Brast02G371300, Brast04G075200
